Heme O biosynthesis in Pseudomethylobacillus aquaticus

Class: Porphyrin-containing compound metabolism. Proteins placed by automatic annotation (unreviewed entries).

Sub-pathway: heme O from protoheme
Step 1 of 1: heme o synthase (EC 2.5.1.141). Genes: ctaB (ED236_07340, A0A3N0V0B5)
  heme b + (2E,6E)-farnesyl diphosphate + H2O = Fe(II)-heme o + diphosphate [RHEA:28070]
